AGORA2 Proteus vulgaris CSUR P1868, a genome-scale metabolic model of Proteus vulgaris CSUR P1868: subsystems with one or two reactions
Reactions are grouped by the subsystem they have in other AGORA2 strains.

Benzoate degradation
- 2-Hydroxymuconate <=> 4-Oxalocrotonate in the cytoplasm. 4-oxalocrotonate tautomerase (EC 5.3.2.6), encoded by Proteus_vulgaris_CSUR_P1868__.RAST.CDS.1067.

Carbon fixation pathways in prokaryotes
- 3-hydroxypropanoyl-CoA(4-) <=> Water + acryloyl-CoA(4-) in the cytoplasm. 3-Hydroxypropionyl-CoA hydro-lyase, encoded by Proteus_vulgaris_CSUR_P1868__.RAST.CDS.1888 or Proteus_vulgaris_CSUR_P1868__.RAST.CDS.859.

Aminobenzoate degradation
- 4-nitrophenyl phosphate(2-) + Water => proton + hydrogenphosphate + 4-Hydroxynitrobenzene, p-Nitrophenol in the cytoplasm. 4-Nitrophenyl phosphate phosphohydrolase (EC 3.1.3.1, 3.1.3.2, 3.1.3.41), encoded by Proteus_vulgaris_CSUR_P1868__.RAST.CDS.1311 or Proteus_vulgaris_CSUR_P1868__.RAST.CDS.1990 or Proteus_vulgaris_CSUR_P1868__.RAST.CDS.1882.

Others
- L-Carnitinyl-CoA <=> crotonobetainyl-CoA + Water in the cytoplasm. Carnityl-CoA dehydratse (EC 4.2.1.149), encoded by Proteus_vulgaris_CSUR_P1868__.RAST.CDS.1384.
- Water + Peptide-L-methionine + Oxidized thioredoxin <=> Peptide-L-methionine (R)-S-oxide + Reduced thioredoxin in the cytoplasm. Peptide-methionine thioredoxin-disulfide S-oxidoreductase, encoded by Proteus_vulgaris_CSUR_P1868__.RAST.CDS.471.

Nucleotide sugar metabolism
- dTTP + D-Glucose 1-phosphate + proton => dTDP-glucose(2-) + Diphosphate in the cytoplasm. Glucose-1-Phosphate Thymidylyltransferase (EC 2.7.7.24), encoded by Proteus_vulgaris_CSUR_P1868__.RAST.CDS.3577.
- dTDP-glucose(2-) => dTDP-4-dehydro-6-deoxy-alpha-D-glucose(2-) + Water in the cytoplasm. DTDPglucose 4, 6-Dehydratase (EC 4.2.1.46), encoded by Proteus_vulgaris_CSUR_P1868__.RAST.CDS.3578.

tRNA Charging
- L-Glutamyl-tRNA(Glu) + proton + Nicotinamide adenine dinucleotide phosphate - reduced => L-Glutamate 1-semialdehyde + Nicotinamide adenine dinucleotide phosphate + tRNA (Glu) in the cytoplasm. glutamyl-tRNA reductase (EC 1.2.1.70), encoded by Proteus_vulgaris_CSUR_P1868__.RAST.CDS.367.
- ATP + L-glutamate + tRNA (Glu) => AMP + L-Glutamyl-tRNA(Glu) + Diphosphate in the cytoplasm. Glutamyl-tRNA synthetase (EC 6.1.1.17), encoded by Proteus_vulgaris_CSUR_P1868__.RAST.CDS.886.

Miscellaneous
- Carbon dioxide + Water <=> proton + Bicarbonate in the cytoplasm. Carboxylic Acid Dissociation (EC 4.2.1.1), encoded by Proteus_vulgaris_CSUR_P1868__.RAST.CDS.3759.

Drug metabolism
- ATP [cytoplasm] + Water [cytoplasm] + potassium [periplasm] => ADP [cytoplasm] + proton [periplasm] + potassium [cytoplasm] + hydrogenphosphate [cytoplasm]. H+/K+ Gastric/Non-Gastric P-ATPase And ABC ATPase, periplasmatic (EC 3.6.3.10, 3.6.3.12), no gene assigned.
- 2 proton [periplasm] + Nicotinamide adenine dinucleotide - reduced [cytoplasm] + Nicotinamide adenine dinucleotide phosphate [cytoplasm] => 2 proton [cytoplasm] + Nicotinamide adenine dinucleotide [cytoplasm] + Nicotinamide adenine dinucleotide phosphate - reduced [cytoplasm]. NAD(P) transhydrogenase, periplasmatic (EC 1.6.1.1), no gene assigned.

Squalene and cholesterol synthesis
- Isopentenyl diphosphate <=> Dimethylallyl diphosphate in the cytoplasm. Isopentenyl-Diphosphate D-Isomerase (EC 5.3.3.2), encoded by Proteus_vulgaris_CSUR_P1868__.RAST.CDS.3713.

Nitrogen metabolism
- Nicotinamide adenine dinucleotide - reduced + 2 Nitric oxide + 2 O2 => proton + Nicotinamide adenine dinucleotide + 2 Nitrate in the cytoplasm. nitric oxide dioxygenase (EC 1.14.12.17), encoded by Proteus_vulgaris_CSUR_P1868__.RAST.CDS.941.
- Nicotinamide adenine dinucleotide phosphate - reduced + 2 Nitric oxide + 2 O2 => proton + Nicotinamide adenine dinucleotide phosphate + 2 Nitrate in the cytoplasm. nitric oxide dioxygenase (EC 1.14.12.17), encoded by Proteus_vulgaris_CSUR_P1868__.RAST.CDS.941.

Oxidative phosphorylation
- Water + Diphosphate => proton + 2 hydrogenphosphate in the cytoplasm. Inorganic Diphosphatase (EC 3.6.1.1), encoded by Proteus_vulgaris_CSUR_P1868__.RAST.CDS.2021.

Plant polysaccharide degradation
- Water + Raffinose => D-Fructose + Melibiose in the cytoplasm. raffinose hydrolyzing enzyme (EC 3.2.1.26), encoded by Proteus_vulgaris_CSUR_P1868__.RAST.CDS.238 or Proteus_vulgaris_CSUR_P1868__.RAST.CDS.2739.
- Water + Sucrose => D-Fructose + D-glucose in the cytoplasm. sucrose hydrolyzing enzyme (EC 3.2.1.26), encoded by Proteus_vulgaris_CSUR_P1868__.RAST.CDS.1042.

Lipoate metabolism
- ATP + Lipoate <=> lipoyl-AMP(1-) + Diphosphate in the cytoplasm. RE1944 (EC 2.3.1.65), encoded by Proteus_vulgaris_CSUR_P1868__.RAST.CDS.1320 or Proteus_vulgaris_CSUR_P1868__.RAST.CDS.2955.

Selenoamino acid metabolism
- ATP + Water + Selenide => AMP + hydrogenphosphate + Selenophosphate in the cytoplasm. Selenophosphate Synthase (EC 2.7.9.3), encoded by Proteus_vulgaris_CSUR_P1868__.RAST.CDS.465.